Organism: Lysobacter daejeonensis GH1-9. Proteins placed by automatic annotation (unreviewed entries).

Sub-pathway: malonyl-CoA from acetyl-CoA
Step 1 of 1: biotin carboxylase (EC 6.3.4.14). Genes: N800_02380 (A0A0A0EW19)
  N(6)-biotinyl-L-lysyl-[protein] + hydrogencarbonate + ATP = N(6)-carboxybiotinyl-L-lysyl-[protein] + ADP + phosphate + H(+) [RHEA:13501]
Step 1 of 1: acetyl-CoA carboxytransferase (EC 2.1.3.15). Genes: accD (N800_13030, A0A0A0EXF6), accA (N800_10615, A0A0A0F3T6)
  N(6)-carboxybiotinyl-L-lysyl-[protein] + acetyl-CoA = N(6)-biotinyl-L-lysyl-[protein] + malonyl-CoA [RHEA:54728]

Pathway: malonyl-CoA biosynthesis (lipid metabolism) in Lysobacter daejeonensis GH1-9.
